# Protein modification > O-linked glycosylation

Organism: Ostreococcus lucimarinus
Source: MapMan bin assignment (Mercator4 X4, Ensembl Plants 39)

Protein modification > O-linked glycosylation > hydroxyproline O-linked glycosylation (7):
OSTLU_32501, OSTLU_34304, OSTLU_37760, OSTLU_3993, OSTLU_41230, OSTLU_43023, OSTLU_4701

Protein modification > O-linked glycosylation > serine/threonine O-linked glycosylation (1):
- OSTLU_863 (predicted protein)

Identifier: 18.2
Parent bin: Protein modification
Child terms with annotated genes: Protein modification > O-linked glycosylation > hydroxyproline O-linked glycosylation (7); Protein modification > O-linked glycosylation > serine/threonine O-linked glycosylation (1)
